Polypeptide chain elongation in Streptomyces qinglanensis

Class: Protein biosynthesis. Proteins placed by automatic annotation (unreviewed entries).

Other members. Genes: efp (SAMN05421870_11615, A0A1H9W9Y0)
